# Endometrial cancer - Pipistrellus kuhlii (Kuhl's pipistrelle)
KEGG pathway pkl05213
Organism: Pipistrellus kuhlii (Kuhl's pipistrelle) (Eukaryotes > Animals > Mammals > Chiroptera)
The steps and any description are KEGG's general ones. This genome's genes are matched to them by orthology.
Class: Human Diseases > Cancer: specific types

## Interactions and regulation (reference wiring, genes placed by orthology)
  PTEN has lost its interaction with Phosphatidylinositol-3,4,5-trisphosphate.
  EGF activates EGFR.
  EGFR activates PIK3CB group (PIK3CB, PIK3CA, PIK3CD, PIK3R1, PIK3R2, 118722550 [PIK3R1_2_3]) and GRB2.
  GRB2 activates SOS1/SOS2.
  SOS1/SOS2 activates HRAS/KRAS/NRAS.
  HRAS/KRAS/NRAS activates BRAF group (BRAF, RAF1, ARAF, 118731837 [RAF1]).
  BRAF group activates MAP2K1/MAP2K2 by phosphorylation.
  MAP2K1/MAP2K2 activates MAPK3/MAPK1 by phosphorylation.
  MAPK3/MAPK1 activates ELK1 by phosphorylation.
  PIK3CB group is linked to PDPK1 and ILK via Phosphatidylinositol-3,4,5-trisphosphate.
  ILK activates AKT2/AKT1/AKT3 by phosphorylation.
  AKT2/AKT1/AKT3 inhibits CASP9, BAD and FOXO3 by phosphorylation.
  PDPK1 activates AKT2/AKT1/AKT3 by phosphorylation.
  KRAS activates BRAF group.
  The complex of AXIN1/AXIN2 + GSK3B + APC/APC2 has lost its interaction with CTNNB1.
  CTNNB1 activates TCF7 group (TCF7, TCF7L1, TCF7L2, LEF1).
  TCF7 group induces expression of MYC and CCND1.
  TP53 has lost its interaction with CDKN1A, GADD45G/GADD45A/GADD45B, BAX, BAK1, DDB2 and POLK.

## Genes
  PIK3CB (118715291): phosphatidylinositol 4,5-bisphosphate 3-kinase catalytic subunit beta isoform isoform X1 [K00922; EC 2.7.1.153]
  PIK3CA (118722506): phosphatidylinositol 4,5-bisphosphate 3-kinase catalytic subunit alpha isoform isoform X1 [K00922; EC 2.7.1.153]
  PIK3CD (118731984): phosphatidylinositol 4,5-bisphosphate 3-kinase catalytic subunit delta isoform isoform X1 [K00922; EC 2.7.1.153]
  PTEN (118719258): phosphatidylinositol 3,4,5-trisphosphate 3-phosphatase and dual-specificity protein phosphatase PTEN isoform X1 [K01110; EC 3.1.3.16, 3.1.3.48, 3.1.3.67]
  APC (118703090): adenomatous polyposis coli protein isoform X1 [K02085]
  APC2 (118711738): adenomatous polyposis coli protein 2 isoform X1 [K02085]
  CTNNB1 (118715524): catenin beta-1 isoform X1 [K02105]
  AXIN1 (118731609): axin-1 isoform X1 [K02157]
  BAD (118707283): bcl2-associated agonist of cell death [K02158]
  BAX (118712174): apoptosis regulator BAX isoform X1 [K02159]
  TCF7 (118711889): transcription factor 7 isoform X1 [K02620]
  PIK3R1 (118703803): phosphatidylinositol 3-kinase regulatory subunit alpha isoform X1 [K02649]
  118722550: phosphatidylinositol 3-kinase regulatory subunit gamma [K02649]
  PIK3R2 (118725879): phosphatidylinositol 3-kinase regulatory subunit beta isoform X1 [K02649]
  HRAS (118717957): GTPase HRas [K02833]
  GSK3B (118724168): glycogen synthase kinase-3 beta isoform X1 [K03083; EC 2.7.11.26]
  SOS1 (118717255): son of sevenless homolog 1 isoform X1 [K03099]
  SOS2 (118718513): son of sevenless homolog 2 isoform X1 [K03099]
  POLK (118703506): DNA polymerase kappa isoform X1 [K03511; EC 2.7.7.7]
  EGF (118702736): pro-epidermal growth factor [K04357]
  EGFR (118727800): epidermal growth factor receptor [K04361; EC 2.7.10.1]
  GRB2 (118704441): growth factor receptor-bound protein 2 isoform X1 [K04364]
  BRAF (118713842): serine/threonine-protein kinase B-raf isoform X1 [K04365; EC 2.7.11.1]
  RAF1 (118715231): RAF proto-oncogene serine/threonine-protein kinase isoform X1 [K04366; EC 2.7.11.1]
  118731837: LOW QUALITY PROTEIN: RAF proto-oncogene serine/threonine-protein kinase-like [K04366; EC 2.7.11.1]
  MAP2K1 (118719104): dual specificity mitogen-activated protein kinase kinase 1 isoform X1 [K04368; EC 2.7.12.2]
  MAP2K2 (118731359): dual specificity mitogen-activated protein kinase kinase 2 isoform X1 [K04369; EC 2.7.12.2]
  MAPK3 (118704886): mitogen-activated protein kinase 3 [K04371; EC 2.7.11.24]
  MAPK1 (118725266): mitogen-activated protein kinase 1 isoform X1 [K04371; EC 2.7.11.24]
  ELK1 (118731765): ETS domain-containing protein Elk-1 isoform X1 [K04375]
  MYC (118718671): myc proto-oncogene protein [K04377]
  AXIN2 (118726414): LOW QUALITY PROTEIN: axin-2 [K04385]
  CASP9 (118724633): caspase-9 [K04399; EC 3.4.22.62]
  GADD45G (118708686): growth arrest and DNA damage-inducible protein GADD45 gamma [K04402]
  GADD45A (118723504): growth arrest and DNA damage-inducible protein GADD45 alpha isoform X1 [K04402]
  GADD45B (118731305): growth arrest and DNA damage-inducible protein GADD45 beta [K04402]
  TP53 (118726809): cellular tumor antigen p53 [K04451]
  AKT2 (118702383): RAC-beta serine/threonine-protein kinase [K04456; EC 2.7.11.1]
  AKT1 (118714856): RAC-alpha serine/threonine-protein kinase isoform X1 [K04456; EC 2.7.11.1]
  AKT3 (118727672): RAC-gamma serine/threonine-protein kinase isoform X1 [K04456; EC 2.7.11.1]
  TCF7L1 (118717604): transcription factor 7-like 1 [K04490]
  TCF7L2 (118719486): transcription factor 7-like 2 isoform X1 [K04491]
  LEF1 (118702904): lymphoid enhancer-binding factor 1 isoform X1 [K04492]
  CCND1 (118712764): G1/S-specific cyclin-D1 isoform X1 [K04503]
  ERBB2 (118702172): receptor tyrosine-protein kinase erbB-2 isoform X1 [K05083; EC 2.7.10.1]
  CDH1 (118720916): cadherin-1 isoform X1 [K05689]
  CTNNA1 (118711669): catenin alpha-1 isoform X1 [K05691]
  CTNNA2 (118717594): catenin alpha-2 isoform X1 [K05691]
  CTNNA3 (118719189): catenin alpha-3 [K05691]
  ILK (118712967): integrin-linked protein kinase isoform X1 [K06272; EC 2.7.11.1]
  PDPK1 (118702963): LOW QUALITY PROTEIN: 3-phosphoinositide-dependent protein kinase 1 [K06276; EC 2.7.11.1]
  CDKN1A (118705573): cyclin-dependent kinase inhibitor 1 [K06625]
  KRAS (118730853): GTPase KRas isoform X1 [K07827]
  NRAS (118727253): GTPase NRas [K07828]
  MLH1 (118715474): DNA mismatch repair protein Mlh1 isoform X1 [K08734]
  ARAF (118731760): serine/threonine-protein kinase A-Raf [K08845; EC 2.7.11.1]
  FOXO3 (118705865): forkhead box protein O3 [K09408]
  DDB2 (118713534): DNA damage-binding protein 2 isoform X1 [K10140]
  BAK1 (118705679): bcl-2 homologous antagonist/killer [K14021]
